Methylglyoxal degradation in Arenimonas donghaensis DSM 18148 = HO3-R19

Class: Secondary metabolite metabolism. Proteins placed by automatic annotation (unreviewed entries).

Sub-pathway: (R)-lactate from methylglyoxal
Step 2 of 2: hydroxyacylglutathione hydrolase (EC 3.1.2.6). Genes: gloB (N788_08790, A0A087MF97)
  an S-(2-hydroxyacyl)glutathione + H2O = a 2-hydroxy carboxylate + glutathione + H(+) [RHEA:21864]
